Purine metabolism - Novosphingobium pentaromativorans
KEGG pathway npn00230
Organism: Novosphingobium pentaromativorans (Prokaryotes > Bacteria > Alphaproteobacteria > Novosphingobium)
The steps and any description are KEGG's general ones. This genome's genes are matched to them by orthology.
Class: Metabolism > Nucleotide metabolism

De novo purine biosynthesis, PRPP + glutamine => IMP (module M00048, complete in this genome)
1) 5-Phospho-alpha-D-ribose 1-diphosphate + L-Glutamine => 5-Phosphoribosylamine. 5-Phosphoribosylamine + Diphosphate + L-Glutamate <=> L-Glutamine + 5-Phospho-alpha-D-ribose 1-diphosphate + H2O (R01072, EC 2.4.2.14). Catalysed by amidophosphoribosyltransferase: JI59_01325.
2) 5-Phosphoribosylamine => 5'-Phosphoribosylglycinamide. ATP + 5-Phosphoribosylamine + Glycine <=> ADP + Orthophosphate + 5'-Phosphoribosylglycinamide (R04144, EC 6.3.4.13). Catalysed by phosphoribosylamine---glycine ligase: JI59_11835.
3) 5'-Phosphoribosylglycinamide => 5'-Phosphoribosyl-N-formylglycinamide. 10-Formyltetrahydrofolate + 5'-Phosphoribosylglycinamide <=> Tetrahydrofolate + 5'-Phosphoribosyl-N-formylglycinamide (R04325, EC 2.1.2.2). Catalysed by phosphoribosylglycinamide formyltransferase 1: JI59_18140.
4) 5'-Phosphoribosyl-N-formylglycinamide => 2-(Formamido)-N1-(5'-phosphoribosyl)acetamidine. ATP + 5'-Phosphoribosyl-N-formylglycinamide + L-Glutamine + H2O <=> ADP + Orthophosphate + 2-(Formamido)-N1-(5'-phosphoribosyl)acetamidine + L-Glutamate (R04463, EC 6.3.5.3). Catalysed by phosphoribosylformylglycinamidine synthase subunit PurS: JI59_18175; phosphoribosylformylglycinamidine synthase subunit PurQ / glutaminase: JI59_18180; phosphoribosylformylglycinamidine synthase subunit PurL: JI59_00540.
5) 2-(Formamido)-N1-(5'-phosphoribosyl)acetamidine => Aminoimidazole ribotide. ATP + 2-(Formamido)-N1-(5'-phosphoribosyl)acetamidine <=> ADP + Orthophosphate + Aminoimidazole ribotide (R04208, EC 6.3.3.1). Catalysed by phosphoribosylformylglycinamidine cyclo-ligase: JI59_18145.
6) Aminoimidazole ribotide => 5-Carboxyamino-1-(5-phospho-D-ribosyl)imidazole. ATP + Aminoimidazole ribotide + HCO3- <=> ADP + Orthophosphate + 5-Carboxyamino-1-(5-phospho-D-ribosyl)imidazole (R07404, EC 6.3.4.18). Catalysed by 5-(carboxyamino)imidazole ribonucleotide synthase: JI59_11240.
7) 5-Carboxyamino-1-(5-phospho-D-ribosyl)imidazole <=> 1-(5-Phospho-D-ribosyl)-5-amino-4-imidazolecarboxylate (R07405, EC 5.4.99.18). Catalysed by 5-(carboxyamino)imidazole ribonucleotide mutase: purE (JI59_11235).
8) 1-(5-Phospho-D-ribosyl)-5-amino-4-imidazolecarboxylate <=> 1-(5'-Phosphoribosyl)-5-amino-4-(N-succinocarboxamide)-imidazole. ATP + 1-(5-Phospho-D-ribosyl)-5-amino-4-imidazolecarboxylate + L-Aspartate <=> ADP + Orthophosphate + 1-(5'-Phosphoribosyl)-5-amino-4-(N-succinocarboxamide)-imidazole (R04591, EC 6.3.2.6). Catalysed by phosphoribosylaminoimidazole-succinocarboxamide synthase: JI59_18220.
9) 1-(5'-Phosphoribosyl)-5-amino-4-(N-succinocarboxamide)-imidazole <=> 1-(5'-Phosphoribosyl)-5-amino-4-imidazolecarboxamide. 1-(5'-Phosphoribosyl)-5-amino-4-(N-succinocarboxamide)-imidazole <=> Fumarate + 1-(5'-Phosphoribosyl)-5-amino-4-imidazolecarboxamide (R04559, EC 4.3.2.2). Catalysed by adenylosuccinate lyase: JI59_01480.
10) 1-(5'-Phosphoribosyl)-5-amino-4-imidazolecarboxamide => 1-(5'-Phosphoribosyl)-5-formamido-4-imidazolecarboxamide. 10-Formyltetrahydrofolate + 1-(5'-Phosphoribosyl)-5-amino-4-imidazolecarboxamide <=> Tetrahydrofolate + 1-(5'-Phosphoribosyl)-5-formamido-4-imidazolecarboxamide (R04560, EC 2.1.2.3). Catalysed by phosphoribosylaminoimidazolecarboxamide formyltransferase / IMP cyclohydrolase: purH (JI59_10575).
11) 1-(5'-Phosphoribosyl)-5-formamido-4-imidazolecarboxamide <=> IMP. IMP + H2O <=> 1-(5'-Phosphoribosyl)-5-formamido-4-imidazolecarboxamide (R01127, EC 3.5.4.10). Catalysed by phosphoribosylaminoimidazolecarboxamide formyltransferase / IMP cyclohydrolase: purH.

Guanine ribonucleotide biosynthesis, IMP => GDP,GTP (module M00050, complete in this genome)
1) IMP => Xanthosine 5'-phosphate. IMP + NAD+ + H2O <=> Xanthosine 5'-phosphate + NADH + H+ (R01130, EC 1.1.1.205). Catalysed by IMP dehydrogenase: JI59_01270.
2) Xanthosine 5'-phosphate => GMP. ATP + Xanthosine 5'-phosphate + Ammonia <=> AMP + Diphosphate + GMP (R01230, EC 6.3.5.2). Catalysed by GMP synthase (glutamine-hydrolysing): guaA (JI59_09970). Alternatively: ATP + Xanthosine 5'-phosphate + L-Glutamine + H2O <=> AMP + Diphosphate + GMP + L-Glutamate (R01231, EC 6.3.5.2). Catalysed by GMP synthase (glutamine-hydrolysing): guaA.
3) GMP <=> GDP. ATP + GMP <=> ADP + GDP (R00332, EC 2.7.4.8). Catalysed by guanylate kinase: JI59_14930.
4) GDP <=> GTP. ATP + GDP <=> ADP + GTP (R00330, EC 2.7.4.6). Catalysed by nucleoside-diphosphate kinase: ndk (JI59_18125).

Adenine ribonucleotide biosynthesis, IMP => ADP,ATP (module M00049, complete in this genome)
1) IMP => N6-(1,2-Dicarboxyethyl)-AMP. GTP + IMP + L-Aspartate <=> GDP + Orthophosphate + N6-(1,2-Dicarboxyethyl)-AMP (R01135, EC 6.3.4.4). Catalysed by adenylosuccinate synthase: JI59_17065.
2) N6-(1,2-Dicarboxyethyl)-AMP => AMP. N6-(1,2-Dicarboxyethyl)-AMP <=> Fumarate + AMP (R01083, EC 4.3.2.2). Catalysed by adenylosuccinate lyase: JI59_01480.
3) AMP <=> ADP. ATP + AMP <=> 2 ADP (R00127, EC 2.7.4.3). Catalysed by adenylate kinase: JI59_15460.
4) ADP <=> ATP. ATP + NDP <=> ADP + Nucleoside triphosphate (R00331, EC 2.7.4.6). Catalysed by nucleoside-diphosphate kinase: ndk.

Deoxyribonucleotide biosynthesis, ADP/GDP/CDP/UDP => dATP/dGTP/dCTP/dUTP (module M00053, complete in this genome)
1) ADP => dADP. dADP + Thioredoxin disulfide + H2O <=> Thioredoxin + ADP (R02017, EC 1.17.4.1). Catalysed by ribonucleoside-diphosphate reductase alpha chain: JI59_12855; ribonucleoside-diphosphate reductase beta chain: JI59_12875.
2) dADP <=> dATP. ATP + dADP <=> ADP + dATP (R01137, EC 2.7.4.6). Catalysed by nucleoside-diphosphate kinase: ndk.
3) New starting compound: GDP => dGDP. dGDP + Thioredoxin disulfide + H2O <=> GDP + Thioredoxin (R02019, EC 1.17.4.1). Catalysed by ribonucleoside-diphosphate reductase alpha chain: JI59_12855; ribonucleoside-diphosphate reductase beta chain: JI59_12875.
4) dGDP <=> dGTP. ATP + dGDP <=> ADP + dGTP (R01857, EC 2.7.4.6). Catalysed by nucleoside-diphosphate kinase: ndk.
5) New starting compound: CDP => dCDP. dCDP + Thioredoxin disulfide + H2O <=> Thioredoxin + CDP (R02024, EC 1.17.4.1). Catalysed by ribonucleoside-diphosphate reductase alpha chain: JI59_12855; ribonucleoside-diphosphate reductase beta chain: JI59_12875.
6) dCDP => dCTP. ATP + dCDP <=> ADP + dCTP (R02326, EC 2.7.4.6). Catalysed by nucleoside-diphosphate kinase: ndk.
7) New starting compound: UDP => dUDP. dUDP + Thioredoxin disulfide + H2O <=> Thioredoxin + UDP (R02018, EC 1.17.4.1). Catalysed by ribonucleoside-diphosphate reductase alpha chain: JI59_12855; ribonucleoside-diphosphate reductase beta chain: JI59_12875.
8) dUDP => dUTP. ATP + dUDP <=> ADP + dUTP (R02331, EC 2.7.4.6). Catalysed by nucleoside-diphosphate kinase: ndk.

Purine degradation, xanthine => urea (module M00546, partly present)
1) Xanthine => Urate. Reaction R02103 or R02107. No gene is listed for this step.
2) Urate => 5-Hydroxyisourate. Urate + NADH + H+ + Oxygen <=> 5-Hydroxyisourate + NAD+ + H2O (R09514, EC 1.14.13.113). Catalysed by FAD-dependent urate hydroxylase: JI59_06010, JI59_13860.
3) 5-Hydroxyisourate => 5-Hydroxy-2-oxo-4-ureido-2,5-dihydro-1H-imidazole-5-carboxylate. 5-Hydroxyisourate + H2O <=> 5-Hydroxy-2-oxo-4-ureido-2,5-dihydro-1H-imidazole-5-carboxylate (R06601, EC 3.5.2.17). Catalysed by 5-hydroxyisourate hydrolase: JI59_06005.
4) 5-Hydroxy-2-oxo-4-ureido-2,5-dihydro-1H-imidazole-5-carboxylate => (S)-Allantoin. 5-Hydroxy-2-oxo-4-ureido-2,5-dihydro-1H-imidazole-5-carboxylate <=> (S)-Allantoin + CO2 (R06604, EC 4.1.1.97). Catalysed by 2-oxo-4-hydroxy-4-carboxy-5-ureidoimidazoline decarboxylase: JI59_06015.
5) (S)-Allantoin <=> Allantoate. (S)-Allantoin + H2O <=> Allantoate (R02425, EC 3.5.2.5). Catalysed by allantoinase: JI59_06025.
6) Allantoate <=> Urea. Reaction R02422. No gene is listed for this step.

Adenine ribonucleotide degradation, AMP => Urate (module M00958, partly present)
1) AMP => IMP. Reaction R00181. No gene is listed for this step.
2) IMP => Inosine. IMP + H2O <=> Inosine + Orthophosphate (R01126, EC 3.1.3.5). Catalysed by 5'-nucleotidase: JI59_10010; 5'/3'-nucleotidase: JI59_16135, JI59_24865.
3) From the substrate of step 1: AMP => Adenosine. AMP + H2O <=> Adenosine + Orthophosphate (R00183, EC 3.1.3.5). Catalysed by 5'-nucleotidase: JI59_10010; 5'/3'-nucleotidase: JI59_16135, JI59_24865.
4) Adenosine => Inosine. Adenosine + H2O <=> Inosine + Ammonia (R01560, EC 3.5.4.4). Catalysed by purine-nucleoside/S-methyl-5'-thioadenosine phosphorylase / adenosine deaminase: JI59_10925.
5) Inosine <=> Hypoxanthine. Inosine + Orthophosphate <=> Hypoxanthine + alpha-D-Ribose 1-phosphate (R01863, EC 2.4.2.1). Catalysed by purine-nucleoside/S-methyl-5'-thioadenosine phosphorylase / adenosine deaminase: JI59_10925.
6) Hypoxanthine => Xanthine. Reaction R01768 or R01769. No gene is listed for this step.
7) Xanthine => Urate. Reaction R02103 or R02107. No gene is listed for this step.

Guanine ribonucleotide degradation, GMP => Urate (module M00959, partly present)
1) GMP => Guanosine. GMP + H2O <=> Guanosine + Orthophosphate (R01227, EC 3.1.3.5). Catalysed by 5'-nucleotidase: JI59_10010; 5'/3'-nucleotidase: JI59_16135, JI59_24865.
2) Guanosine <=> Guanine. Guanosine + Orthophosphate <=> Guanine + alpha-D-Ribose 1-phosphate (R02147, EC 2.4.2.1). Catalysed by purine-nucleoside/S-methyl-5'-thioadenosine phosphorylase / adenosine deaminase: JI59_10925.
3) Guanine => Xanthine. Reaction R01676. No gene is listed for this step.
4) Xanthine => Urate. Reaction R02103 or R02107. No gene is listed for this step.

Further reactions
- D-Ribose 5-phosphate => 5-Phospho-alpha-D-ribose 1-diphosphate. ATP + D-Ribose 5-phosphate <=> AMP + 5-Phospho-alpha-D-ribose 1-diphosphate (R01049, EC 2.7.6.1). Catalysed by ribose-phosphate pyrophosphokinase: JI59_04990, JI59_10455, JI59_20135, JI59_23525.
- 1-(5'-Phosphoribosyl)-5-amino-4-imidazolecarboxamide <=> 5-Amino-4-imidazolecarboxyamide. 1-(5'-Phosphoribosyl)-5-amino-4-imidazolecarboxamide + Diphosphate <=> 5-Amino-4-imidazolecarboxyamide + 5-Phospho-alpha-D-ribose 1-diphosphate (R04378, EC 2.4.2.7). Catalysed by adenine phosphoribosyltransferase: JI59_10905.
- AMP => Adenine. AMP + H2O <=> Adenine + D-Ribose 5-phosphate (R00182, EC 3.2.2.4). Catalysed by AMP nucleosidase: JI59_18915.
- dAMP <=> dADP. ATP + dAMP <=> ADP + dADP (R01547, EC 2.7.4.3). Catalysed by adenylate kinase: JI59_15460.
- dAMP <=> Deoxyadenosine. dAMP + H2O <=> Deoxyadenosine + Orthophosphate (R02088, EC 3.1.3.5). Catalysed by 5'-nucleotidase: JI59_10010; 5'/3'-nucleotidase: JI59_16135, JI59_24865.
- AMP <=> Adenine. AMP + Diphosphate <=> Adenine + 5-Phospho-alpha-D-ribose 1-diphosphate (R00190, EC 2.4.2.7). Catalysed by adenine phosphoribosyltransferase: JI59_10905.
- Adenosine <=> Adenine. Adenosine + Orthophosphate <=> Adenine + alpha-D-Ribose 1-phosphate (R01561, EC 2.4.2.1). Catalysed by purine-nucleoside/S-methyl-5'-thioadenosine phosphorylase / adenosine deaminase: JI59_10925.
- Xanthosine 5'-phosphate => Xanthosine. Xanthosine 5'-phosphate + H2O <=> Xanthosine + Orthophosphate (R02719, EC 3.1.3.5). Catalysed by 5'-nucleotidase: JI59_10010; 5'/3'-nucleotidase: JI59_16135, JI59_24865.
- Urea => HCO3- + Ammonia. Urea + 2 H2O <=> HCO3- + 2 Ammonia (R13420, EC 3.5.1.5). Catalysed by urease subunit alpha: ureC (JI59_20995); urease subunit beta: ureB (JI59_20990); urease subunit gamma: ureA (JI59_20985).
- Oxamate => Oxalate + Ammonia. Oxamate + H2O <=> Oxalate + Ammonia (R11617, EC 3.5.1.126). Catalysed by oxamate amidohydrolase: JI59_05915.
- (S)-Ureidoglycine => Glycine + Oxalureate. (S)-Ureidoglycine + Glyoxylate <=> Glycine + Oxalureate (R10908, EC 2.6.1.112). Catalysed by (S)-ureidoglycine---glyoxylate transaminase: JI59_06030.
- ATP => AMP. ATP + H2O <=> AMP + Diphosphate (R00087, EC 3.6.1.9). Catalysed by nucleoside triphosphate diphosphatase: mazG (JI59_03570).
- ATP => 3',5'-Cyclic AMP. ATP <=> 3',5'-Cyclic AMP + Diphosphate (R00089, EC 4.6.1.1). Catalysed by adenylate cyclase: JI59_13945, JI59_20685.
- 3',5'-Cyclic AMP => AMP. 3',5'-Cyclic AMP + H2O <=> AMP (R00191, EC 3.1.4.53). Catalysed by 3',5'-cyclic-AMP phosphodiesterase: JI59_13905.
- dGTP => dGMP. dGTP + H2O <=> dGMP + Diphosphate (R01855, EC 3.6.1.-). Catalysed by XTP/dITP diphosphohydrolase: JI59_03770.
- dGMP <=> Deoxyguanosine. dGMP + H2O <=> Deoxyguanosine + Orthophosphate (R01968, EC 3.1.3.5). Catalysed by 5'-nucleotidase: JI59_10010; 5'/3'-nucleotidase: JI59_16135, JI59_24865.
- dGMP <=> dGDP. ATP + dGMP <=> ADP + dGDP (R02090, EC 2.7.4.8). Catalysed by guanylate kinase: JI59_14930.
- N6-Succino-2-amino-2'-deoxyadenylate => dZMP. N6-Succino-2-amino-2'-deoxyadenylate <=> dZMP + Fumarate (R12851, EC 4.3.2.2). Catalysed by adenylosuccinate lyase: JI59_01480.
- dZMP => dZDP. dZMP + ATP <=> dZDP + ADP (R12852, EC 2.7.4.8). Catalysed by guanylate kinase: JI59_14930.
- dZDP => dZTP. dZDP + ATP <=> dZTP + ADP (R12853, EC 2.7.4.6). Catalysed by nucleoside-diphosphate kinase: ndk.
- dGTP => Deoxyguanosine. dGTP + H2O <=> Deoxyguanosine + Triphosphate (R01856, EC 3.1.5.1). Catalysed by dGTPase: JI59_02595.
- GTP => GMP. GTP + H2O <=> GMP + Diphosphate (R00426, EC 3.6.1.9). Catalysed by nucleoside triphosphate diphosphatase: mazG.
- GTP => Guanosine 3'-diphosphate 5'-triphosphate. ATP + GTP <=> AMP + Guanosine 3'-diphosphate 5'-triphosphate (R00429, EC 2.7.6.5). Catalysed by GTP diphosphokinase / guanosine-3',5'-bis(diphosphate) 3'-diphosphatase: JI59_15075.
- Guanosine 3'-diphosphate 5'-triphosphate <=> Guanosine 3',5'-bis(diphosphate). Guanosine 3'-diphosphate 5'-triphosphate + H2O <=> Guanosine 3',5'-bis(diphosphate) + Orthophosphate (R03409, EC 3.6.1.11, 3.6.1.40). Catalysed by exopolyphosphatase / guanosine-5'-triphosphate,3'-diphosphate pyrophosphatase: JI59_12290, JI59_14235.
- Guanosine 3',5'-bis(diphosphate) <=> GDP. Guanosine 3',5'-bis(diphosphate) + H2O <=> GDP + Diphosphate (R00336, EC 3.1.7.2). Catalysed by GTP diphosphokinase / guanosine-3',5'-bis(diphosphate) 3'-diphosphatase: JI59_15075.
- GTP => 3',5'-Cyclic GMP. GTP <=> 3',5'-Cyclic GMP + Diphosphate (R00434, EC 4.6.1.1). Catalysed by adenylate cyclase: JI59_13945, JI59_20685.
- IDP <=> ITP. ATP + IDP <=> ADP + ITP (R00722, EC 2.7.4.6). Catalysed by nucleoside-diphosphate kinase: ndk.
- ITP => IMP. ITP + H2O <=> IMP + Diphosphate (R00720, EC 3.6.1.66). Catalysed by XTP/dITP diphosphohydrolase: JI59_03770; nucleoside triphosphate diphosphatase: mazG.
- ADP-ribose => D-Ribose 5-phosphate. ADP-ribose + H2O <=> AMP + D-Ribose 5-phosphate (R01054, EC 3.6.1.13, 3.6.1.-). Catalysed by ADP-ribose diphosphatase: JI59_18055.
- alpha-D-Ribose 1-phosphate <=> D-Ribose 5-phosphate (R01057, EC 5.4.2.2). Catalysed by phosphoglucomutase: JI59_01490, JI59_04845.
- XTP => Xanthosine 5'-phosphate. XTP + H2O <=> Xanthosine 5'-phosphate + Diphosphate (R02720, EC 3.6.1.66). Catalysed by XTP/dITP diphosphohydrolase: JI59_03770.
- dIDP <=> dITP. ATP + dIDP <=> ADP + dITP (R03530, EC 2.7.4.6). Catalysed by nucleoside-diphosphate kinase: ndk.
- dITP => 2'-Deoxyinosine 5'-phosphate. dITP + H2O <=> 2'-Deoxyinosine 5'-phosphate + Diphosphate (R03531, EC 3.6.1.66). Catalysed by XTP/dITP diphosphohydrolase: JI59_03770.
- 3'-AMP => Adenosine. 3'-AMP + H2O <=> Adenosine + Orthophosphate (R01562, EC 3.1.3.6). Catalysed by 5'/3'-nucleotidase: JI59_16135, JI59_24865.
- Guanosine 3'-phosphate => Guanosine. Guanosine 3'-phosphate + H2O <=> Guanosine + Orthophosphate (R02148, EC 3.1.3.6). Catalysed by 5'/3'-nucleotidase: JI59_16135, JI59_24865.
- Sulfate => Adenylyl sulfate. ATP + Sulfate <=> Diphosphate + Adenylyl sulfate (R00529, EC 2.7.7.4). Catalysed by bifunctional enzyme CysN/CysC: JI59_02215; sulfate adenylyltransferase subunit 2: JI59_02210.
- Adenylyl sulfate => 3'-Phosphoadenylyl sulfate. ATP + Adenylyl sulfate <=> ADP + 3'-Phosphoadenylyl sulfate (R00509, EC 2.7.1.25). Catalysed by bifunctional enzyme CysN/CysC: JI59_02215.

Compounds on the reference map, across all species
ATP; ADP; CO2; Ammonia; AMP; GDP; Glycine; DNA; GTP; RNA; Glyoxylate; 3'-Phosphoadenylyl sulfate; Adenosine 3',5'-bisphosphate; Sulfate; L-Glutamine; ITP; Urea; IDP; D-Ribose 5-phosphate; 5-Phospho-alpha-D-ribose 1-diphosphate; IMP; dATP; GMP; Adenine; Carbamoyl phosphate; dADP; Oxalate; Adenosine; Adenylyl sulfate; Guanine; Hypoxanthine; dGTP; HCO3-; Inosine; ADP-ribose; Deoxyguanosine; dAMP; dGDP; dGMP; Urate; Xanthine; Guanosine; Allantoate; Deoxyadenosine; 3',5'-Cyclic AMP; (S)-Ureidoglycolate; alpha-D-Ribose 1-phosphate; Xanthosine 5'-phosphate; XTP; Oxalureate; 3',5'-Cyclic GMP; Guanosine 3',5'-bis(diphosphate); P1,P4-Bis(5'-adenosyl)tetraphosphate; P1,P4-Bis(5'-guanosyl) tetraphosphate; dIDP; dITP; 3'-AMP; Oxamate; Xanthosine; (S)-Ureidoglycine; (R)(-)-Allantoin; (S)-Allantoin; 2',3'-Cyclic AMP; N-Formiminoglycine; 5-Phosphoribosylamine; Aminoimidazole ribotide; Adenosine tetraphosphate; Inosine 5'-tetraphosphate; N6-(1,2-Dicarboxyethyl)-AMP; 5'-Phosphoribosylglycinamide; 5-Amino-4-imidazolecarboxyamide; 5'-Phosphoribosyl-N-formylglycinamide; P1,P4-Bis(5'-xanthosyl) tetraphosphate; Guanosine 3'-diphosphate 5'-triphosphate; 2-(Formamido)-N1-(5'-phosphoribosyl)acetamidine; 1-(5'-Phosphoribosyl)-5-amino-4-imidazolecarboxamide; 1-(5'-Phosphoribosyl)-5-formamido-4-imidazolecarboxamide; 1-(5-Phospho-D-ribosyl)-5-amino-4-imidazolecarboxylate; 1-(5'-Phosphoribosyl)-5-amino-4-(N-succinocarboxamide)-imidazole; 5-Aminoimidazole; Deoxyinosine; Urate-3-ribonucleoside; 5-Ureido-4-imidazole carboxylate; 5-Amino-4-imidazole carboxylate; Acetyl adenylate; Guanosine 3'-phosphate; 2',3'-Cyclic GMP; Imidazolone; 2'-Deoxyinosine 5'-phosphate; P1,P3-Bis(5'-adenosyl) triphosphate; 5'-Benzoylphosphoadenosine; 5'-Butyrylphosphoinosine; 5-Hydroxyisourate; 5-Hydroxy-2-oxo-4-ureido-2,5-dihydro-1H-imidazole-5-carboxylate; 5-Carboxyamino-1-(5-phospho-D-ribosyl)imidazole; N6-Succino-2-amino-2'-deoxyadenylate; dZMP; dZDP; dZTP; 8-Hydroxyadenine; 2,8-Dihydroxyadenine

Modules complete in this genome
- De novo purine biosynthesis, PRPP + glutamine => IMP (M00048)
- Adenine ribonucleotide biosynthesis, IMP => ADP,ATP (M00049)
- Guanine ribonucleotide biosynthesis, IMP => GDP,GTP (M00050)
- Deoxyribonucleotide biosynthesis, ADP/GDP/CDP/UDP => dATP/dGTP/dCTP/dUTP (M00053)
- PRPP biosynthesis, ribose-5P => PRPP (M00005)

Related pathways
- Pentose phosphate pathway; Arginine biosynthesis; Alanine, aspartate and glutamate metabolism; Glycine, serine and threonine metabolism; Histidine metabolism; Glyoxylate and dicarboxylate metabolism; Thiamine metabolism; Riboflavin metabolism; Folate biosynthesis
